Organism: Lysinibacter cavernae. Proteins placed by automatic annotation (unreviewed entries).

Sub-pathway: D-fructose 6-phosphate from N-acetylneuraminate
Step 3 of 5: N-acylglucosamine-6-phosphate 2-epimerase (EC 5.1.3.9). Genes: FHX76_001906 (A0A7X5TU60)
  an N-acyl-D-glucosamine 6-phosphate = an N-acyl-D-mannosamine 6-phosphate [RHEA:23932]
Step 5 of 5: glucosamine-6-phosphate deaminase (EC 3.5.99.6). Genes: nagB (FHX76_001704, A0A7X5R1F3)
  alpha-D-glucosamine 6-phosphate + H2O = beta-D-fructose 6-phosphate + NH4(+) [RHEA:12172]

Pathway: N-acetylneuraminate degradation (amino-sugar metabolism) in Lysinibacter cavernae.
